A KEGG organism pathway
Organism: Shewanella aestuarii (Prokaryotes > Bacteria > other Gammaproteobacteria > Shewanella)
The steps and any description are KEGG's general ones. This genome's genes are matched to them by orthology.

Reactions
Palmitoyl-CoA => Hexadecanoic acid. Palmitoyl-CoA + H2O <=> CoA + Hexadecanoic acid (R01274, EC 3.1.2.2, 3.1.2.20, 3.1.2.-). Catalysed by acyl-CoA thioesterase I: HBH39_06550; acyl-CoA thioesterase II: tesB (HBH39_05760).

The pathway described above: Biosynthesis of unsaturated fatty acids - Shewanella aestuarii
KEGG pathway saes01040
Class: Metabolism > Lipid metabolism
